Pentose phosphate pathway in Sinorhizobium meliloti 1021
Subsystem of EMBL GEMs Sinorhizobium meliloti 1021, a genome-scale metabolic model of Sinorhizobium meliloti 1021. It holds 13 reactions and 16 genes.
The model file names no subsystems; reactions are grouped by the subsystem or pathway that their identifiers have in BiGG, VMH, KEGG or MetaCyc, so a group may be only a fragment of its pathway.

1. Sedoheptulose 1,7-bisphosphate D-glyceraldehyde-3-phosphate-lyase (FBA3), EC 4.1.2.13
   Sedoheptulose 1,7-bisphosphate ⇌ Dihydroxyacetone phosphate + D-Erythrose 4-phosphate  (cytosol)
   Genes: NP_437398.1

2. Transaldolase (TALA), EC 2.2.1.2
   Glyceraldehyde 3-phosphate + Sedoheptulose 7-phosphate ⇌ D-Erythrose 4-phosphate + D-Fructose 6-phosphate  (cytosol)
   Genes: NP_387146.1

3. Transketolase (TKT2), EC 2.2.1.1
   D-Erythrose 4-phosphate + D-Xylulose 5-phosphate ⇌ D-Fructose 6-phosphate + Glyceraldehyde 3-phosphate  (cytosol)
   Genes: NP_386676.1 or NP_436733.1 or (NP_385803.1 and NP_385804.1)

4. Transketolase (TKT1), EC 2.2.1.1
   Alpha-D-Ribose 5-phosphate + D-Xylulose 5-phosphate ⇌ Glyceraldehyde 3-phosphate + Sedoheptulose 7-phosphate  (cytosol)
   Genes: NP_386676.1 or NP_436733.1 or (NP_385803.1 and NP_385804.1)

5. Glucose 6-phosphate dehydrogenase (G6PDH2r), EC 1.1.1.49
   D-Glucose 6-phosphate + Nicotinamide adenine dinucleotide phosphate ⇌ 6-phospho-D-glucono-1,5-lactone + H+ + Nicotinamide adenine dinucleotide phosphate - reduced  (cytosol)
   Genes: NP_384810.1

6. 6-phosphogluconolactonase (PGL), EC 3.1.1.31
   6-phospho-D-glucono-1,5-lactone + H2O → 6-Phospho-D-gluconate + H+  (cytosol)
   Genes: NP_384809.1

7. 6-phosphogluconate dehydratase (EDD), EC 4.2.1.12
   6-Phospho-D-gluconate → 2-Dehydro-3-deoxy-D-gluconate 6-phosphate + H2O  (cytosol)
   Genes: NP_384808.1

8. 2-dehydro-3-deoxy-phosphogluconate aldolase (EDA), EC 4.1.2.55
   2-Dehydro-3-deoxy-D-gluconate 6-phosphate → Glyceraldehyde 3-phosphate + Pyruvate  (cytosol)
   Genes: NP_386990.1

9. Phosphogluconate dehydrogenase (GND), EC 1.1.1.44
   6-Phospho-D-gluconate + Nicotinamide adenine dinucleotide phosphate → CO2 + Nicotinamide adenine dinucleotide phosphate - reduced + D-Ribulose 5-phosphate  (cytosol)
   Genes: NP_386038.1

10. Ribulose 5-phosphate 3-epimerase (RPE), EC 5.1.3.1
   D-Ribulose 5-phosphate ⇌ D-Xylulose 5-phosphate  (cytosol)
   Genes: NP_436728.1

11. Ribose-5-phosphate isomerase (RPI), EC 5.3.1.6
   Alpha-D-Ribose 5-phosphate ⇌ D-Ribulose 5-phosphate  (cytosol)
   Genes: NP_385962.1 or NP_386331.1 or NP_436897.1

12. Glucose 6 phosphate isomerase (G6PI), EC 5.3.1.9
   D-Glucose 6-phosphate ⇌ Beta D glucose 6 phosphate  (cytosol)
   Genes: NP_384589.1

13. Beta-D-Glucose-6-phosphate NADP+ 1-oxoreductase (G6PBDH), EC 1.1.1.49
   Nicotinamide adenine dinucleotide phosphate + Beta D glucose 6 phosphate → 6-phospho-D-glucono-1,5-lactone + H+ + Nicotinamide adenine dinucleotide phosphate - reduced  (cytosol)
   Genes: NP_384810.1